Malonyl-CoA biosynthesis in Paraburkholderia rhizosphaerae

Class: Lipid metabolism. Proteins placed by automatic annotation (unreviewed entries).

Sub-pathway: malonyl-CoA from acetyl-CoA
Step 1 of 1: biotin carboxylase (EC 6.3.4.14). Genes: BX592_10959 (A0A4R8LU16)
  N(6)-biotinyl-L-lysyl-[protein] + hydrogencarbonate + ATP = N(6)-carboxybiotinyl-L-lysyl-[protein] + ADP + phosphate + H(+) [RHEA:13501]
Step 1 of 1: acetyl-CoA carboxytransferase (EC 2.1.3.15). Genes: accA (BX592_11521, A0A4R8LKL3), accD (BX592_10212, A0A4R8M025)
  N(6)-carboxybiotinyl-L-lysyl-[protein] + acetyl-CoA = N(6)-biotinyl-L-lysyl-[protein] + malonyl-CoA [RHEA:54728]
